Beta-alanine metabolism in Helicobacter bilis WiWa
Subsystem of AGORA2 Helicobacter bilis WiWa, a genome-scale metabolic model of Helicobacter bilis WiWa, version 2.01. It holds 4 reactions and 6 genes.
Reactions are grouped by the subsystem they have in other AGORA2 strains.

- 2,3-diaminopropionate + H2O <=> 2 Ammonium + Pyruvate in the cytoplasm. 2,3-diaminopropanoate ammonia-lyase, encoded by ilvA.
- 4-Aminobutanal + H2O + NAD+ => 4-Aminobutanoate + 2 H+ + NADH in the cytoplasm. Aminobutyraldehyde Dehydrogenase (EC 1.2.1.-, 1.2.1.19, 1.2.1.3), encoded by C826_RS00575 or M1L96_RS01300.
- L-aspartate + H+ => beta-alanine + CO2 in the cytoplasm. Aspartate 1-Decarboxylase (EC 4.1.1.11, 4.1.1.15), encoded by 1235804.3.1089.peg.
- beta-Alanyl-CoA <=> H+ + Ammonium + acryloyl-CoA(4-) in the cytoplasm. beta-Alanyl-CoA cmmonia-lyase, encoded by argH or C826_RS07555.